Organism: Aquirhabdus parva. Proteins placed by automatic annotation (unreviewed entries).

Other members. Genes: efp (HYN46_07935, A0A345P661)

Pathway: polypeptide chain elongation (protein biosynthesis) in Aquirhabdus parva.
